Gluconeogenesis in Nitrosopumilus oxyclinae

Class: Carbohydrate biosynthesis. Proteins placed by automatic annotation (unreviewed entries).

Member: fructose-bisphosphatase (EC 3.1.3.11); fructose-bisphosphate aldolase (EC 4.1.2.13). Genes: fbp (C5F49_03425, A0A7D5M145)
  beta-D-fructose 1,6-bisphosphate + H2O = beta-D-fructose 6-phosphate + phosphate [RHEA:11064]
  beta-D-fructose 1,6-bisphosphate = D-glyceraldehyde 3-phosphate + dihydroxyacetone phosphate [RHEA:14729]
Member: triose-phosphate isomerase (EC 5.3.1.1). Genes: tpiA (C5F49_03790, A0A7D5QZ68)
  D-glyceraldehyde 3-phosphate = dihydroxyacetone phosphate [RHEA:18585]
Member: phosphoenolpyruvate carboxykinase (ATP) (EC 4.1.1.49). Genes: pckA (C5F49_02065, A0A7D5M295)
  oxaloacetate + ATP = phosphoenolpyruvate + ADP + CO2 [RHEA:18617]
